L-histidine degradation into L-glutamate in Catellatospora bangladeshensis

Class: Amino-acid degradation. Proteins placed by automatic annotation (unreviewed entries).

Sub-pathway: N-formimidoyl-L-glutamate from L-histidine
Step 1 of 3: histidine ammonia-lyase (EC 4.3.1.3). Genes: hutH (Cba03nite_61180, A0A8J3JW34)
  L-histidine = trans-urocanate + NH4(+) [RHEA:21232]
Step 2 of 3: urocanate hydratase (EC 4.2.1.49). Genes: hutU (Cba03nite_61220, A0A8J3JQD7)
  4-imidazolone-5-propanoate = trans-urocanate + H2O [RHEA:13101]
Step 3 of 3: imidazolonepropionase (EC 3.5.2.7). Genes: hutI (Cba03nite_61190, A0A8J3NND8)
  4-imidazolone-5-propanoate + H2O = N-formimidoyl-L-glutamate [RHEA:23660]
